Protein lipoylation via exogenous pathway in Salinicoccus cyprini

Class: Protein modification. Proteins placed by automatic annotation (unreviewed entries).

Sub-pathway: protein N(6)-(lipoyl)lysine from lipoate
Step 1 of 2: lipoate--protein ligase (EC 6.3.1.20). Genes: FO441_05880 (A0A558AZU3)
  L-lysyl-[lipoyl-carrier protein] + (R)-lipoate + ATP = N(6)-[(R)-lipoyl]-L-lysyl-[lipoyl-carrier protein] + AMP + diphosphate + H(+) [RHEA:49288]
